MapMan bin: Cell wall organisation > cell wall proteins > hydroxyproline-rich glycoprotein activities > extensin activities > extensin glycosylation > extensin serine O-alpha-galactosyltransferase
Species: Oropetium thomaeum
Database: MapMan bin assignment (PLAZA 5.0)
Identifier: 21.4.1.3.3.1
Parent bin: Cell wall organisation > cell wall proteins > hydroxyproline-rich glycoprotein activities > extensin activities > extensin glycosylation

Genes assigned to this bin (1):
- Ot_Chr3_g13122
